MapMan bin: Protein modification > acetylation
Species: Lactuca sativa
Database: MapMan bin assignment (PLAZA 5.0)
Identifier: 18.2
Parent bin: Protein modification
Child terms with annotated genes: Protein modification > acetylation > NatA N-terminal acetylase complex (4); Protein modification > acetylation > NatB N-terminal acetylase complex (2); Protein modification > acetylation > NatC N-terminal acetylase complex (2); Protein modification > acetylation > N-terminal acetylase (NatD) (1); Protein modification > acetylation > N-terminal acetylase (NatE) (1); Protein modification > acetylation > N-terminal acetylase (NAA70) (1); Protein modification > acetylation > N-terminal acetylase (NAA60) (1)

Protein modification > acetylation > NatA N-terminal acetylase complex (4):
Lsat_1_v5_gn_5_129901, Lsat_1_v5_gn_6_74341, Lsat_1_v5_gn_6_17421, Lsat_1_v5_gn_4_103500

Protein modification > acetylation > NatB N-terminal acetylase complex (2):
Lsat_1_v5_gn_8_56441, Lsat_1_v5_gn_9_14720

Protein modification > acetylation > NatC N-terminal acetylase complex (2):
- Lsat_1_v5_gn_0_22620
- Lsat_1_v5_gn_8_61061

Protein modification > acetylation > N-terminal acetylase (NatD) (1):
Lsat_1_v5_gn_2_11841

Protein modification > acetylation > N-terminal acetylase (NatE) (1):
- Lsat_1_v5_gn_6_21660

Protein modification > acetylation > N-terminal acetylase (NAA70) (1):
Lsat_1_v5_gn_2_112320

Protein modification > acetylation > N-terminal acetylase (NAA60) (1):
Lsat_1_v5_gn_9_47720
